# Vesicle trafficking > endocytic trafficking > ESCRT-mediated sorting > VPS4-VTA1 ESCRT-disassembly complex

Organism: Oropetium thomaeum
Source: MapMan bin assignment (PLAZA 5.0)

Vesicle trafficking > endocytic trafficking > ESCRT-mediated sorting > VPS4-VTA1 ESCRT-disassembly complex > ATPase component VPS4/SKD1 (1):
Ot_Chr3_g07083

Vesicle trafficking > endocytic trafficking > ESCRT-mediated sorting > VPS4-VTA1 ESCRT-disassembly complex > regulatory component VTA1 (1):
Ot_Chr2_g16180

Identifier: 22.4.1.4
Parent bin: Vesicle trafficking > endocytic trafficking > ESCRT-mediated sorting
Child terms with annotated genes: Vesicle trafficking > endocytic trafficking > ESCRT-mediated sorting > VPS4-VTA1 ESCRT-disassembly complex > ATPase component VPS4/SKD1 (1); Vesicle trafficking > endocytic trafficking > ESCRT-mediated sorting > VPS4-VTA1 ESCRT-disassembly complex > regulatory component VTA1 (1)
